Organism: Lonicera japonica
Source: MapMan bin assignment (PLAZA 5.0)

Hydroxycinnamoyl-CoA:quinate/shikimate O-hydroxycinnamoyltransferase (2):
Lj9A492T54, Lj9A718T43

Cyt-P450 hydroxylase electron supply (5):
Lj4C717G5, Lj4C738G5, Lj5A7T12, Lj9A24T28, Lj9C26T2

P-coumaroyl shikimate/quinate 3'-hydroxylase (1):
Lj1A1082G64

Caffeoyl shikimate esterase (2):
Lj5A66T62, Lj9A504G55

Caffeoyl-CoA 3-O-methyltransferase (5):
Lj4C315T0, Lj4C315T1, Lj4C315T3, Lj5A211T78, Lj7A72T10

Cinnamoyl-CoA reductase (2):
Lj5C80T5, Lj9C494T3

Caffeic acid O-methyltransferase (1):
Lj4A628T60

Cinnamyl-alcohol dehydrogenase (2):
Lj5A214T64, Lj9C322T8

Cyt-P450 hydroxylase scaffold protein (6):
Lj4P715T18, Lj3A1010G53, Lj7P737T30, Lj1C995T11, Lj7C741T11, Lj8C25T10

MapMan bin: Cell wall organisation > lignin > monolignol biosynthesis
Identifier: 21.6.1
Parent bin: Cell wall organisation > lignin
Child terms with annotated genes: Cell wall organisation > lignin > monolignol biosynthesis > hydroxycinnamoyl-CoA:quinate/shikimate O-hydroxycinnamoyltransferase (HCT) (2); Cell wall organisation > lignin > monolignol biosynthesis > Cyt-P450 hydroxylase electron supply (5); Cell wall organisation > lignin > monolignol biosynthesis > p-coumaroyl shikimate/quinate 3'-hydroxylase (C3'H) (1); Cell wall organisation > lignin > monolignol biosynthesis > caffeoyl shikimate esterase (CSE) (2); Cell wall organisation > lignin > monolignol biosynthesis > caffeoyl-CoA 3-O-methyltransferase (CCoA-OMT) (5); Cell wall organisation > lignin > monolignol biosynthesis > cinnamoyl-CoA reductase (CCR) (2); Cell wall organisation > lignin > monolignol biosynthesis > caffeic acid O-methyltransferase (COMT) (1); Cell wall organisation > lignin > monolignol biosynthesis > cinnamyl-alcohol dehydrogenase (2); Cell wall organisation > lignin > monolignol biosynthesis > Cyt-P450 hydroxylase scaffold protein (MSBP) (6)
